Organism: Glycine max
Source: MapMan bin assignment (PLAZA 5.0)

Genes assigned to this bin (2):
- LOC100803721 (guanine nucleotide exchange factor SPIKE 1)
- LOC100812785 (guanine nucleotide exchange factor SPIKE 1)

MapMan bin: Multi-process regulation > Rop-GTPase regulatory system > RopGEF guanine nucleotide exchange factor activities > exchange factor (DHR2)
Identifier: 27.4.3.2
Parent bin: Multi-process regulation > Rop-GTPase regulatory system > RopGEF guanine nucleotide exchange factor activities
